L-arginine biosynthesis in Mangrovibacter plantisponsor

Class: Amino-acid biosynthesis. Proteins placed by automatic annotation (unreviewed entries).

Sub-pathway: L-ornithine from N(2)-acetyl-L-ornithine (linear)
Step 1 of 1: acetylornithine deacetylase (EC 3.5.1.16). Genes: argE (DES37_11313, A0A317PTS6)
  N(2)-acetyl-L-ornithine + H2O = L-ornithine + acetate [RHEA:15941]

Sub-pathway: N(2)-acetyl-L-ornithine from L-glutamate
Step 1 of 4: amino-acid N-acetyltransferase (EC 2.3.1.1). Genes: argA (DES37_101289, A0A317Q8N1)
  L-glutamate + acetyl-CoA = N-acetyl-L-glutamate + CoA + H(+) [RHEA:24292]
Step 2 of 4: acetylglutamate kinase (EC 2.7.2.8). Genes: argB (DES37_11311, A0A317PTM7)
  N-acetyl-L-glutamate + ATP = N-acetyl-L-glutamyl 5-phosphate + ADP [RHEA:14629]
Step 3 of 4: N-acetyl-gamma-glutamyl-phosphate reductase (EC 1.2.1.38). Genes: argC (DES37_11312, A0A317PTQ0)
  N-acetyl-L-glutamate 5-semialdehyde + phosphate + NADP(+) = N-acetyl-L-glutamyl 5-phosphate + NADPH + H(+) [RHEA:21588]
Step 4 of 4: acetylornithine transaminase (EC 2.6.1.11); succinyldiaminopimelate transaminase (EC 2.6.1.17). Genes: argD (DES37_12025, A0A317PP14), argD (DES37_112106, A0A317PVS8)
  N(2)-acetyl-L-ornithine + 2-oxoglutarate = N-acetyl-L-glutamate 5-semialdehyde + L-glutamate [RHEA:18049]
  N-succinyl-(2S,6S)-2,6-diaminopimelate + 2-oxoglutarate = (S)-2-succinylamino-6-oxoheptanedioate + L-glutamate [RHEA:11960]

Sub-pathway: carbamoyl phosphate from bicarbonate
Step 1 of 1: carbamoyl-phosphate synthase (glutamine-hydrolyzing) (EC 6.3.5.5). Genes: carA (DES37_106150, A0A317Q117)
  hydrogencarbonate + L-glutamine + 2 ATP + H2O = carbamoyl phosphate + L-glutamate + 2 ADP + phosphate + 2 H(+) [RHEA:18633]
  L-glutamine + H2O = L-glutamate + NH4(+) [RHEA:15889]
Step 1 of 1: carbamoyl-phosphate synthase (glutamine-hydrolyzing) (EC 6.3.5.5); carbamoyl-phosphate synthase (ammonia) (EC 6.3.4.16). Genes: carB (DES37_106149, A0A317PZD9)
  hydrogencarbonate + L-glutamine + 2 ATP + H2O = carbamoyl phosphate + L-glutamate + 2 ADP + phosphate + 2 H(+) [RHEA:18633]
  hydrogencarbonate + NH4(+) + 2 ATP = carbamoyl phosphate + 2 ADP + phosphate + 2 H(+) [RHEA:18029]

Sub-pathway: L-arginine from L-ornithine and carbamoyl phosphate
Step 2 of 3: argininosuccinate synthase (EC 6.3.4.5). Genes: argG (DES37_11310, A0A317PZA3)
  L-citrulline + L-aspartate + ATP = 2-(N(omega)-L-arginino)succinate + AMP + diphosphate + H(+) [RHEA:10932]
Step 3 of 3: argininosuccinate lyase (EC 4.3.2.1). Genes: argH (DES37_1139, A0A317PUR6), argH (DES37_101514, A0A317Q996)
  2-(N(omega)-L-arginino)succinate = fumarate + L-arginine [RHEA:24020]

Not placed at a step:
Other members. Genes: argR (DES37_1236, A0A317PJC3), argR (DES37_111146, A0A317PX79)
